# Carbon fixation pathways in prokaryotes - Deinococcus puniceus
KEGG pathway dpu00720
Organism: Deinococcus puniceus (Prokaryotes > Bacteria > Deinococcota > Deinococcus)
Genes are placed on KEGG's reference pathway by orthology. The organism may not use every step.
Class: Metabolism > Energy metabolism

Phosphate acetyltransferase-acetate kinase pathway, acetyl-CoA => acetate (module M00579, complete in this genome)
(1) Acetyl-CoA <=> Acetyl phosphate. Acetyl-CoA + Orthophosphate <=> CoA + Acetyl phosphate (R00230, EC 2.3.1.8). Catalysed by phosphate acetyltransferase: SU48_02230.
(2) Acetyl phosphate <=> Acetate. ATP + Acetate <=> ADP + Acetyl phosphate (R00315, EC 2.7.2.1). Catalysed by acetate kinase: SU48_02225.

Reductive citrate cycle (Arnon-Buchanan cycle) (module M00173, partly present)
(1) Acetyl-CoA => Pyruvate. Reaction R01196 or R10866. No gene is listed for this step.
(2) Pyruvate => Phosphoenolpyruvate. Reaction R00199 or R00206. No gene is listed for this step.
(3) Phosphoenolpyruvate => Oxaloacetate. Orthophosphate + Oxaloacetate <=> H2O + Phosphoenolpyruvate + CO2 (R00345, EC 4.1.1.31). Catalysed by phosphoenolpyruvate carboxylase: SU48_08800.
(4) Oxaloacetate => (S)-Malate. (S)-Malate + NAD+ <=> Oxaloacetate + NADH + H+ (R00342, EC 1.1.1.37). Catalysed by malate dehydrogenase: SU48_02680.
(5) (S)-Malate <=> Fumarate. (S)-Malate <=> Fumarate + H2O (R01082, EC 4.2.1.2). Catalysed by fumarate hydratase, class II: fumC (SU48_00490).
(6) Fumarate <=> Succinate. Quinone + Succinate <=> Hydroquinone + Fumarate (R02164, EC 1.3.5.1). Catalysed by succinate dehydrogenase flavoprotein subunit: SU48_08585; succinate dehydrogenase iron-sulfur subunit: SU48_08590; succinate dehydrogenase cytochrome b subunit: SU48_08575; succinate dehydrogenase membrane anchor subunit: SU48_08580.
(7) Succinate => Succinyl-CoA. ATP + Succinate + CoA <=> ADP + Orthophosphate + Succinyl-CoA (R00405, EC 6.2.1.5). Catalysed by succinyl-CoA synthetase alpha subunit: SU48_07355; succinyl-CoA synthetase beta subunit: sucC (SU48_07360).
(8) Succinyl-CoA => 2-Oxoglutarate. Reaction R01197. No gene is listed for this step.
(9) 2-Oxoglutarate => Isocitrate. Isocitrate + NADP+ <=> 2-Oxoglutarate + CO2 + NADPH + H+ (R00267, EC 1.1.1.42). Catalysed by isocitrate dehydrogenase: SU48_00765, SU48_08740.
(10) Isocitrate => cis-Aconitate. Isocitrate <=> cis-Aconitate + H2O (R01900, EC 4.2.1.3). Catalysed by aconitate hydratase: SU48_05675.
(11) cis-Aconitate => Citrate. Citrate <=> cis-Aconitate + H2O (R01325, EC 4.2.1.3). Catalysed by aconitate hydratase: SU48_05675.
(12) Citrate => (3S)-Citryl-CoA. Reaction R01322. No gene is listed for this step.
(13) (3S)-Citryl-CoA => Oxaloacetate + Acetyl-CoA. Reaction R00354. No gene is listed for this step.

Further reactions
- Acetyl-CoA => Malonyl-CoA. ATP + Acetyl-CoA + HCO3- <=> ADP + Orthophosphate + Malonyl-CoA (R00742, EC 6.4.1.2). Catalysed by acetyl-CoA carboxylase, biotin carboxylase subunit: SU48_02925; acetyl-CoA carboxylase carboxyl transferase subunit alpha: SU48_12370; acetyl-CoA carboxylase carboxyl transferase subunit beta: SU48_12375; acetyl-CoA carboxylase biotin carboxyl carrier protein: SU48_02930.
- (S)-Methylmalonyl-CoA => (R)-Methylmalonyl-CoA. (R)-Methylmalonyl-CoA <=> (S)-Methylmalonyl-CoA (R02765, EC 5.1.99.1). Catalysed by methylmalonyl-CoA/ethylmalonyl-CoA epimerase: SU48_12310.
- (R)-Methylmalonyl-CoA <=> Succinyl-CoA (R00833, EC 5.4.99.2). Catalysed by methylmalonyl-CoA mutase: SU48_06150; methylmalonyl-CoA mutase, N-terminal domain: SU48_06475; methylmalonyl-CoA mutase, C-terminal domain: SU48_03585.
- Acetoacetyl-CoA => Acetyl-CoA. 2 Acetyl-CoA <=> CoA + Acetoacetyl-CoA (R00238, EC 2.3.1.9). Catalysed by acetyl-CoA C-acetyltransferase: SU48_10225, SU48_06350.
- 10-Formyltetrahydrofolate => 5,10-Methenyltetrahydrofolate. 5,10-Methenyltetrahydrofolate + H2O <=> 10-Formyltetrahydrofolate + H+ (R01655, EC 3.5.4.9). Catalysed by methylenetetrahydrofolate dehydrogenase (NADP+) / methenyltetrahydrofolate cyclohydrolase: SU48_12060, SU48_04635.
- 5,10-Methenyltetrahydrofolate => 5,10-Methylenetetrahydrofolate. 5,10-Methylenetetrahydrofolate + NADP+ <=> 5,10-Methenyltetrahydrofolate + NADPH (R01220, EC 1.5.1.5). Catalysed by methylenetetrahydrofolate dehydrogenase (NADP+) / methenyltetrahydrofolate cyclohydrolase: SU48_12060, SU48_04635.
- Acetate => Acetyl-CoA. ATP + Acetate + CoA <=> AMP + Diphosphate + Acetyl-CoA (R00235, EC 6.2.1.1). Catalysed by acetyl-CoA synthetase: SU48_11620.

Modules complete in this genome
- Phosphate acetyltransferase-acetate kinase pathway, acetyl-CoA => acetate (M00579)
